Valine, leucine and isoleucine degradation - Pseudomonas kribbensis
KEGG pathway pke00280
Organism: Pseudomonas kribbensis (Prokaryotes > Bacteria > other Gammaproteobacteria > Pseudomonas)
Derived from the reference map by orthology, which does not show that the pathway is active here.
Only part of this genome's gene assignments is listed here.
Class: Metabolism > Amino acid metabolism

[Leucine degradation, leucine => acetoacetate + acetyl-CoA (module M00036, complete in this genome)]
1) L-Leucine <=> 4-Methyl-2-oxopentanoate. L-Leucine + 2-Oxoglutarate <=> 4-Methyl-2-oxopentanoate + L-Glutamate (R01090, EC 2.6.1.42). Catalysed by branched-chain amino acid aminotransferase: DLD99_17450.
2) 4-Methyl-2-oxopentanoate + Enzyme N6-(lipoyl)lysine => [Dihydrolipoyllysine-residue (2-methylpropanoyl)transferase] S-(3-methylbutanoyl)dihydrolipoyllysine. 4-Methyl-2-oxopentanoate + Thiamin diphosphate <=> 3-Methyl-1-hydroxybutyl-ThPP + CO2 (R07601, EC 1.2.4.4). Catalysed by 2-oxoisovalerate dehydrogenase E1 component subunit alpha: DLD99_17430; 2-oxoisovalerate dehydrogenase E1 component subunit beta: DLD99_17435. Then: 3-Methyl-1-hydroxybutyl-ThPP + Enzyme N6-(lipoyl)lysine <=> [Dihydrolipoyllysine-residue (2-methylpropanoyl)transferase] S-(3-methylbutanoyl)dihydrolipoyllysine + Thiamin diphosphate (R07602, EC 1.2.4.4). Catalysed by 2-oxoisovalerate dehydrogenase E1 component subunit alpha: DLD99_17430; 2-oxoisovalerate dehydrogenase E1 component subunit beta: DLD99_17435.
3) [Dihydrolipoyllysine-residue (2-methylpropanoyl)transferase] S-(3-methylbutanoyl)dihydrolipoyllysine => 3-Methylbutanoyl-CoA + Enzyme N6-(dihydrolipoyl)lysine. 3-Methylbutanoyl-CoA + Enzyme N6-(dihydrolipoyl)lysine <=> CoA + [Dihydrolipoyllysine-residue (2-methylpropanoyl)transferase] S-(3-methylbutanoyl)dihydrolipoyllysine (R04097, EC 2.3.1.168). Catalysed by 2-oxoisovalerate dehydrogenase E2 component (dihydrolipoyl transacylase): DLD99_17440.
4) Enzyme N6-(dihydrolipoyl)lysine => Enzyme N6-(lipoyl)lysine. Enzyme N6-(dihydrolipoyl)lysine + NAD+ <=> Enzyme N6-(lipoyl)lysine + NADH + H+ (R07618, EC 1.8.1.4). Catalysed by dihydrolipoyl dehydrogenase: lpdA (DLD99_08865), lpdA (DLD99_17445), lpdA (DLD99_28795).
5) From the product of step 3: 3-Methylbutanoyl-CoA => 3-Methylcrotonyl-CoA. 3-Methylbutanoyl-CoA + FAD <=> 3-Methylcrotonyl-CoA + FADH2 (R04095, EC 1.3.8.4, 1.3.8.7). Catalysed by acyl-CoA dehydrogenase: DLD99_09900, DLD99_18250; isovaleryl-CoA dehydrogenase: DLD99_18285.
6) 3-Methylcrotonyl-CoA => 3-Methylglutaconyl-CoA. ATP + 3-Methylcrotonyl-CoA + HCO3- <=> ADP + Orthophosphate + 3-Methylglutaconyl-CoA (R04138, EC 6.4.1.4). Catalysed by 3-methylcrotonyl-CoA carboxylase alpha subunit: DLD99_18300; 3-methylcrotonyl-CoA carboxylase beta subunit: DLD99_18290.
7) 3-Methylglutaconyl-CoA <=> (S)-3-Hydroxy-3-methylglutaryl-CoA. (S)-3-Hydroxy-3-methylglutaryl-CoA <=> 3-Methylglutaconyl-CoA + H2O (R02085, EC 4.2.1.18). Catalysed by methylglutaconyl-CoA hydratase: DLD99_18295.
8) (S)-3-Hydroxy-3-methylglutaryl-CoA => Acetoacetate. (S)-3-Hydroxy-3-methylglutaryl-CoA <=> Acetyl-CoA + Acetoacetate (R01360, EC 4.1.3.4). Catalysed by hydroxymethylglutaryl-CoA lyase: DLD99_07320, DLD99_18265.

[Further reactions]
- (S)-Methylmalonyl-CoA <=> (R)-Methylmalonyl-CoA. (R)-Methylmalonyl-CoA <=> (S)-Methylmalonyl-CoA (R02765, EC 5.1.99.1). Catalysed by methylmalonyl-CoA/ethylmalonyl-CoA epimerase: DLD99_12165.
- L-Leucine <=> 4-Methyl-2-oxopentanoate. L-Leucine + H2O + NAD+ <=> 4-Methyl-2-oxopentanoate + Ammonia + NADH + H+ (R01088, EC 1.4.1.9). Catalysed by leucine dehydrogenase: DLD99_04975.
- 3-Methyl-2-oxobutanoic acid + Thiamin diphosphate => 2-Methyl-1-hydroxypropyl-ThPP. 3-Methyl-2-oxobutanoic acid + Thiamin diphosphate <=> 2-Methyl-1-hydroxypropyl-ThPP + CO2 (R07599, EC 1.2.4.4). Catalysed by 2-oxoisovalerate dehydrogenase E1 component subunit alpha: DLD99_17430; 2-oxoisovalerate dehydrogenase E1 component subunit beta: DLD99_17435.
- 2-Methyl-1-hydroxypropyl-ThPP + Enzyme N6-(lipoyl)lysine <=> [Dihydrolipoyllysine-residue (2-methylpropanoyl)transferase] S-(2-methylpropanoyl)dihydrolipoyllysine + Thiamin diphosphate (R07600, EC 1.2.4.4). Catalysed by 2-oxoisovalerate dehydrogenase E1 component subunit alpha: DLD99_17430; 2-oxoisovalerate dehydrogenase E1 component subunit beta: DLD99_17435.
- (S)-3-Methyl-2-oxopentanoic acid + Thiamin diphosphate => 2-Methyl-1-hydroxybutyl-ThPP. (S)-3-Methyl-2-oxopentanoic acid + Thiamin diphosphate <=> 2-Methyl-1-hydroxybutyl-ThPP + CO2 (R07603, EC 1.2.4.4). Catalysed by 2-oxoisovalerate dehydrogenase E1 component subunit alpha: DLD99_17430; 2-oxoisovalerate dehydrogenase E1 component subunit beta: DLD99_17435.
- Enzyme N6-(lipoyl)lysine + 2-Methyl-1-hydroxybutyl-ThPP => [Dihydrolipoyllysine-residue (2-methylpropanoyl)transferase] S-(2-methylbutanoyl)dihydrolipoyllysine + Thiamin diphosphate. 2-Methyl-1-hydroxybutyl-ThPP + Enzyme N6-(lipoyl)lysine <=> [Dihydrolipoyllysine-residue (2-methylpropanoyl)transferase] S-(2-methylbutanoyl)dihydrolipoyllysine + Thiamin diphosphate (R07604, EC 1.2.4.4). Catalysed by 2-oxoisovalerate dehydrogenase E1 component subunit alpha: DLD99_17430; 2-oxoisovalerate dehydrogenase E1 component subunit beta: DLD99_17435.
- [Dihydrolipoyllysine-residue (2-methylpropanoyl)transferase] S-(2-methylbutanoyl)dihydrolipoyllysine => (S)-2-Methylbutanoyl-CoA + Enzyme N6-(dihydrolipoyl)lysine. (S)-2-Methylbutanoyl-CoA + Enzyme N6-(dihydrolipoyl)lysine <=> CoA + [Dihydrolipoyllysine-residue (2-methylpropanoyl)transferase] S-(2-methylbutanoyl)dihydrolipoyllysine (R03174, EC 2.3.1.168). Catalysed by 2-oxoisovalerate dehydrogenase E2 component (dihydrolipoyl transacylase): DLD99_17440.
- (S)-2-Methylbutanoyl-CoA => 2-Methylbut-2-enoyl-CoA. (S)-2-Methylbutanoyl-CoA + Acceptor <=> 2-Methylbut-2-enoyl-CoA + Reduced acceptor (R03172, EC 1.3.8.1, 1.3.8.7). Catalysed by butyryl-CoA dehydrogenase: DLD99_15030; acyl-CoA dehydrogenase: DLD99_09900, DLD99_18250.
- 2-Methylbut-2-enoyl-CoA => (2S,3S)-3-Hydroxy-2-methylbutanoyl-CoA. (2S,3S)-3-Hydroxy-2-methylbutanoyl-CoA <=> 2-Methylbut-2-enoyl-CoA + H2O (R04204, EC 4.2.1.17). Catalysed by enoyl-CoA hydratase: DLD99_15025; 3-hydroxyacyl-CoA dehydrogenase / enoyl-CoA hydratase / 3-hydroxybutyryl-CoA epimerase: DLD99_09535; 3-hydroxyacyl-CoA dehydrogenase / enoyl-CoA hydratase / 3-hydroxybutyryl-CoA epimerase / enoyl-CoA isomerase: fadB (DLD99_19375).
- (2S,3S)-3-Hydroxy-2-methylbutanoyl-CoA <=> 2-Methylacetoacetyl-CoA. (2S,3S)-3-Hydroxy-2-methylbutanoyl-CoA + NAD+ <=> 2-Methylacetoacetyl-CoA + NADH + H+ (R04203, EC 1.1.1.35). Catalysed by 3-hydroxyacyl-CoA dehydrogenase / enoyl-CoA hydratase / 3-hydroxybutyryl-CoA epimerase: DLD99_09535; 3-hydroxyacyl-CoA dehydrogenase / enoyl-CoA hydratase / 3-hydroxybutyryl-CoA epimerase / enoyl-CoA isomerase: fadB.
- 2-Methylacetoacetyl-CoA => Propanoyl-CoA + Acetyl-CoA. Propanoyl-CoA + Acetyl-CoA <=> CoA + 2-Methylacetoacetyl-CoA (R00927, EC 2.3.1.16). Catalysed by acetyl-CoA acyltransferase: DLD99_14605, DLD99_14775, fadA (DLD99_19370), DLD99_20530.
- Acetyl-CoA <=> Acetoacetyl-CoA. 2 Acetyl-CoA <=> CoA + Acetoacetyl-CoA (R00238, EC 2.3.1.16, 2.3.1.9). Catalysed by acetyl-CoA C-acetyltransferase: DLD99_03630, DLD99_09530, DLD99_11020, DLD99_15035; acetyl-CoA acyltransferase: DLD99_14605, DLD99_14775, fadA, DLD99_20530.
- [Dihydrolipoyllysine-residue (2-methylpropanoyl)transferase] S-(2-methylpropanoyl)dihydrolipoyllysine => 2-Methylpropanoyl-CoA + Enzyme N6-(dihydrolipoyl)lysine. 2-Methylpropanoyl-CoA + Enzyme N6-(dihydrolipoyl)lysine <=> CoA + [Dihydrolipoyllysine-residue (2-methylpropanoyl)transferase] S-(2-methylpropanoyl)dihydrolipoyllysine (R02662, EC 2.3.1.168). Catalysed by 2-oxoisovalerate dehydrogenase E2 component (dihydrolipoyl transacylase): DLD99_17440.
- 2-Methylpropanoyl-CoA => 2-Methylprop-2-enoyl-CoA. 2-Methylpropanoyl-CoA + Acceptor <=> 2-Methylprop-2-enoyl-CoA + Reduced acceptor (R02661, EC 1.3.8.1, 1.3.8.7). Catalysed by butyryl-CoA dehydrogenase: DLD99_15030; acyl-CoA dehydrogenase: DLD99_09900, DLD99_18250.
- 2-Methylprop-2-enoyl-CoA => (S)-3-Hydroxyisobutyryl-CoA. 2-Methylprop-2-enoyl-CoA + H2O <=> (S)-3-Hydroxyisobutyryl-CoA (R04224, EC 4.2.1.17). Catalysed by enoyl-CoA hydratase: DLD99_15025; 3-hydroxyacyl-CoA dehydrogenase / enoyl-CoA hydratase / 3-hydroxybutyryl-CoA epimerase: DLD99_09535; 3-hydroxyacyl-CoA dehydrogenase / enoyl-CoA hydratase / 3-hydroxybutyryl-CoA epimerase / enoyl-CoA isomerase: fadB.
- (S)-3-Hydroxyisobutyrate <=> (S)-Methylmalonate semialdehyde. (S)-3-Hydroxyisobutyrate + NAD+ <=> (S)-Methylmalonate semialdehyde + NADH + H+ (R05066, EC 1.1.1.31). Catalysed by 3-hydroxyisobutyrate dehydrogenase: mmsB (DLD99_03850).
- (S)-Methylmalonate semialdehyde => Methylmalonate. (S)-Methylmalonate semialdehyde + NAD+ + H2O <=> Methylmalonate + NADH + H+ (R03869, EC 1.2.1.3). Catalysed by aldehyde dehydrogenase (NAD+): DLD99_12235.
- 3-Methylcrotonyl-CoA <=> 3-Hydroxyisovaleryl-CoA. 3-Hydroxyisovaleryl-CoA <=> 3-Methylcrotonyl-CoA + H2O (R04137, EC 4.2.1.17). Catalysed by enoyl-CoA hydratase: DLD99_15025; 3-hydroxyacyl-CoA dehydrogenase / enoyl-CoA hydratase / 3-hydroxybutyryl-CoA epimerase: DLD99_09535; 3-hydroxyacyl-CoA dehydrogenase / enoyl-CoA hydratase / 3-hydroxybutyryl-CoA epimerase / enoyl-CoA isomerase: fadB.
- Acetoacetate <=> Acetoacetyl-CoA. Succinyl-CoA + Acetoacetate <=> Succinate + Acetoacetyl-CoA (R00410, EC 2.8.3.5). Catalysed by 3-oxoacid CoA-transferase subunit A: DLD99_11030; 3-oxoacid CoA-transferase subunit B: DLD99_11025.
- Acetoacetate => Acetoacetyl-CoA. ATP + Acetoacetate + CoA <=> AMP + Diphosphate + Acetoacetyl-CoA (R01357, EC 6.2.1.16). Catalysed by acetoacetyl-CoA synthetase: DLD99_15540.
- L-Valine <=> 3-Methyl-2-oxobutanoic acid. L-Valine + 2-Oxoglutarate <=> 3-Methyl-2-oxobutanoic acid + L-Glutamate (R01214, EC 2.6.1.42). Catalysed by branched-chain amino acid aminotransferase: DLD99_17450.
- L-Valine <=> 3-Methyl-2-oxobutanoic acid. L-Valine + H2O + NAD+ <=> 3-Methyl-2-oxobutanoic acid + Ammonia + NADH + H+ (R01434, EC 1.4.1.9). Catalysed by leucine dehydrogenase: DLD99_04975.
- 2-Methyl-3-oxopropanoate => Propanoyl-CoA. 2-Methyl-3-oxopropanoate + CoA + NAD+ <=> Propanoyl-CoA + CO2 + NADH + H+ (R00922, EC 1.2.1.27). Catalysed by malonate-semialdehyde dehydrogenase (acetylating) / methylmalonate-semialdehyde dehydrogenase: mmsA (DLD99_03775), mmsA (DLD99_03845).
- L-Isoleucine <=> (S)-3-Methyl-2-oxopentanoic acid. L-Isoleucine + 2-Oxoglutarate <=> (S)-3-Methyl-2-oxopentanoic acid + L-Glutamate (R02199, EC 2.6.1.42). Catalysed by branched-chain amino acid aminotransferase: DLD99_17450.
- L-3-Aminoisobutanoate <=> (S)-Methylmalonate semialdehyde. L-Alanine + (S)-Methylmalonate semialdehyde <=> Pyruvate + L-3-Aminoisobutanoate (R04187, EC 2.6.1.18). Catalysed by beta-alanine--pyruvate transaminase: DLD99_03770.
- L-3-Aminoisobutanoate <=> (S)-Methylmalonate semialdehyde. L-3-Aminoisobutanoate + 2-Oxoglutarate <=> (S)-Methylmalonate semialdehyde + L-Glutamate (R04188, EC 2.6.1.22). Catalysed by 4-aminobutyrate aminotransferase / (S)-3-amino-2-methylpropionate transaminase / 5-aminovalerate transaminase: DLD99_23015.

[Modules complete in this genome]
- Leucine degradation, leucine => acetoacetate + acetyl-CoA (M00036)
